L-threonine biosynthesis in Tenebrionibacter intestinalis

Class: Amino-acid biosynthesis. Proteins placed by automatic annotation (unreviewed entries).

Sub-pathway: L-threonine from L-aspartate
Step 1 of 5: aspartate kinase (EC 2.7.2.4). Genes: lysC (JJB97_05890, A0A8K0XW26)
  L-aspartate + ATP = 4-phospho-L-aspartate + ADP [RHEA:23776]
Step 1 of 5: aspartate kinase (EC 2.7.2.4); homoserine dehydrogenase (EC 1.1.1.3). Genes: thrA (JJB97_10165, A0A8K0V1E9), JJB97_13940 (A0A8K0V3H0)
  L-aspartate + ATP = 4-phospho-L-aspartate + ADP [RHEA:23776]
  L-homoserine + NAD(+) = L-aspartate 4-semialdehyde + NADH + H(+) [RHEA:15757]
  L-homoserine + NADP(+) = L-aspartate 4-semialdehyde + NADPH + H(+) [RHEA:15761]
Step 2 of 5: aspartate-semialdehyde dehydrogenase (EC 1.2.1.11). Genes: asd (JJB97_15075, A0A8K0XYF9)
  L-aspartate 4-semialdehyde + phosphate + NADP(+) = 4-phospho-L-aspartate + NADPH + H(+) [RHEA:24284]
Step 4 of 5: homoserine kinase (EC 2.7.1.39). Genes: thrB (JJB97_10170, A0A8K0V7P6)
  L-homoserine + ATP = O-phospho-L-homoserine + ADP + H(+) [RHEA:13985]
Step 5 of 5: threonine synthase (EC 4.2.3.1). Genes: thrC (JJB97_10175, A0A8K0V2N6)
  O-phospho-L-homoserine + H2O = L-threonine + phosphate [RHEA:10840]
